EMBL GEMs Sharpea azabuensis DSM 18934: Starch and sucrose metabolism
Organism: Sharpea azabuensis DSM 18934
4 reactions and 5 genes.
The model file names no subsystems; reactions are grouped by the subsystem or pathway that their identifiers have in BiGG, VMH, KEGG or MetaCyc, so a group may be only a fragment of its pathway.

1. Beta-glucoside kinase (BGLK)
   ATP + H2O + Cellobiose => ADP + D-Glucose 6-phosphate + D-Glucose + H+  (cytosol)
   Genes: T529_RS0103810

2. Beta-fructofuranosidase (FFSD1r)
   H2O + Alpha,alpha'-Trehalose 6-phosphate => D-Fructose + D-Glucose 6-phosphate  (cytosol)
   Genes: T529_RS0103155

3. Maltose 6  phosphate glucosidase (MAL6PG), EC 3.2.1.122
   H2O + Maltose 6'-phosphate => D-Glucose 6-phosphate + D-Glucose  (cytosol)
   Genes: T529_RS0103155

4. Alpha glucosidase (MALT), EC 3.2.1.20
   H2O + Maltose => 2 D-Glucose  (cytosol)
   Genes: T529_RS0100630 or malQ or T529_RS0102750